Organism: Muriicola jejuensis. Proteins placed by automatic annotation (unreviewed entries).

Other members. Genes: GWK09_01510 (A0A6P0U9D5)

Pathway: dimethylallyl diphosphate biosynthesis (isoprenoid biosynthesis) in Muriicola jejuensis.
